Organism: Solanum tuberosum
Source: MapMan bin assignment (Mercator4 v7, UniTato)

Genes assigned to this bin (1):
- Soltu.DM.01G036610

MapMan bin: 19 > 2 > 4 > 2 > 3 > 3
Identifier: 19.2.4.2.3.3
Parent bin: Protein homeostasis > ubiquitin-proteasome system > membrane-associated protein degradation > ER-associated protein degradation (ERAD) > substrate processing
